EMBL GEMs Aneurinibacillus migulanus DSM 2895: Glyoxylate and dicarboxylate metabolism
Organism: Aneurinibacillus migulanus DSM 2895
4 reactions and 8 genes.
The model file names no subsystems; reactions are grouped by the subsystem or pathway that their identifiers have in BiGG, VMH, KEGG or MetaCyc, so a group may be only a fragment of its pathway.

1. Glycolate oxidase (GLYCTO1), EC 1.1.3.15
   Glycolate + O2 -> Glyoxylate + Hydrogen peroxide  (cytosol)
   Genes: AF333_RS29540 [WP_043067118_1] or (AF333_RS14115 [WP_043064125_1] and WP_052811727.1 and WP_080787590.1)

2. Glyoxylate oxidase (GLXO1)
   Glyoxylate + H2O + NAD+ -> 2 H+ + NADH + Oxalate  (cytosol)
   Genes: adh [WP_043063876_1] or AF333_RS16730 [WP_043065226_1] or AF333_RS01900 [WP_043066476_1]

3. Serine-glyoxilate aminotransferase (SPT_syn), EC 2.6.1.45
   Glyoxylate + L-Serine <-> Glycine + Hydroxypyruvate  (cytosol)

4. Glycine oxidase (GLYO1), EC 1.4.3.19, 1.4.3.3
   Glycine + H2O + O2 -> Glyoxylate + Hydrogen peroxide + Ammonium  (cytosol)
   Genes: WP_080787559.1